MapMan bin: Protein translocation > nucleus > nucleocytoplasmic transport > nuclear pore complex (NPC) > outer ring > scaffold nucleoporin (ELYS)
Species: Beta vulgaris
Database: MapMan bin assignment (PLAZA 5.0)
Identifier: 23.5.1.1.1.10
Parent bin: Protein translocation > nucleus > nucleocytoplasmic transport > nuclear pore complex (NPC) > outer ring

Genes assigned to this bin (1):
- EL10Ac5g12334
